Oxidative phosphorylation - Listeria innocua (serotype 6a)
KEGG pathway lin00190
Organism: Listeria innocua (serotype 6a) (Prokaryotes > Bacteria > Bacilli > Listeria)
Projected from a reference pathway through KEGG orthologs, so not all of it need apply to this organism.
Class: Metabolism > Energy metabolism

Genes:
* lin2488: similar to NADH dehydrogenase [K03885; EC 1.6.5.9]
* lin2787: similar to NADH dehydrogenase [K03885; EC 1.6.5.9]
* ctaB: highly similar to heme A farnesyltransferase [K02257; EC 2.5.1.141]
* ctaA: similar to heme O oxygenase [K02259; EC 1.17.99.9]
* qoxD: highly similar to quinol oxidase aa3-600 chain IV [K02829; EC 7.1.1.5]
* qoxC: AA3-600 quinol oxidase subunit III [K02828; EC 7.1.1.5]
* qoxB: AA3-600 quinol oxidase subunit I [K02827; EC 7.1.1.5]
* qoxA: AA3-600 quinol oxidase subunit II [K02826; EC 7.1.1.5]
* cydA: highly similar to cytochrome D ubiquinol oxidase subunit I [K00425; EC 7.1.1.7]
* cydB: highly similar to cytochrome D ubiquinol oxidase subunit II [K00426; EC 7.1.1.7]
* lin0136: similar to ATP synthase alpha chain [K02111; EC 7.1.2.2, 7.2.2.1]
* atpA: highly similar to H+-transporting ATP synthase chain alpha [K02111; EC 7.1.2.2, 7.2.2.1]
* lin0138: similar to ATP synthase beta chain [K02112; EC 7.1.2.2, 7.2.2.1]
* atpD: highly similar to H+-transporting ATP synthase chain beta [K02112; EC 7.1.2.2, 7.2.2.1]
* lin0137: similar to ATP synthase gamma chain [K02115]
* atpG: highly similar to H+-transporting ATP synthase chain gamma [K02115]
* lin0135: weakly similar to ATP synthase delta chain [K02113]
* atpH: highly similar to H+-transporting ATP synthase chain delta [K02113]
* lin0139: similar to ATP synthase epsilon chain [K02114]
* atpC: highly similar to H+-transporting ATP synthase chain epsilon [K02114]
* atpB: highly similar to H+-transporting ATP synthase chain a [K02108]
* atpF: highly similar to H+-transporting ATP synthase chain b [K02109]
* lin0134: similar to ATP synthase C chain [K02110]
* atpE: highly similar to H+-transporting ATP synthase chain c [K02110]
* lin0358: weakly similar to inorganic pyrophosphatase [K01507; EC 3.6.1.1]
* lin1486: conserved hypothetical protein [K15986; EC 3.6.1.1]
* lin2624: similar to B. subtilis P-Ser-HPr phosphatase [K06019; EC 3.6.1.1]

Modules complete in this genome:
* Cytochrome aa3-600 menaquinol oxidase (M00416)
* F-type ATPase, prokaryotes and chloroplasts (M00157)
